Organism: Magnolia biondii
Source: MapMan bin assignment (PLAZA 5.0)

Genes assigned to this bin (1):
- MBI02_g34312_MAGBIO

MapMan bin: Lipid metabolism > lipid A biosynthesis > UDP-3-O-(3-hydroxymyristoyl)glucosamine N-acyltransferase (LpxD)
Identifier: 5.6.3
Parent bin: Lipid metabolism > lipid A biosynthesis
